Organism: Salicibibacter cibarius. Proteins placed by automatic annotation (unreviewed entries).

Member: D-alanine--D-alanine ligase (EC 6.3.2.4). Genes: ddl (HUG15_04080, A0A7T7CAG1)
  2 D-alanine + ATP = D-alanyl-D-alanine + ADP + phosphate + H(+) [RHEA:11224]
Member: UDP-N-acetylmuramate dehydrogenase (EC 1.3.1.98). Genes: murB (HUG15_04995, A0A7T7CAM6)
  UDP-N-acetyl-alpha-D-muramate + NADP(+) = UDP-N-acetyl-3-O-(1-carboxyvinyl)-alpha-D-glucosamine + NADPH + H(+) [RHEA:12248]
Member: glutamate racemase (EC 5.1.1.3). Genes: racE (HUG15_17275, A0A7T6Z5A3)
  L-glutamate = D-glutamate [RHEA:12813]
Member: UDP-N-acetylmuramoyl-L-alanine--D-glutamate ligase (EC 6.3.2.9). Genes: murD (HUG15_14940, A0A7T6Z4N0)
  UDP-N-acetyl-alpha-D-muramoyl-L-alanine + D-glutamate + ATP = UDP-N-acetyl-alpha-D-muramoyl-L-alanyl-D-glutamate + ADP + phosphate + H(+) [RHEA:16429]
Member: UDP-N-acetylglucosamine 1-carboxyvinyltransferase (EC 2.5.1.7). Genes: murA (HUG15_21930, A0A7T6Z6Z1), murA (HUG15_22075, A0A7T7CDG8)
  phosphoenolpyruvate + UDP-N-acetyl-alpha-D-glucosamine = UDP-N-acetyl-3-O-(1-carboxyvinyl)-alpha-D-glucosamine + phosphate [RHEA:18681]
Member: UDP-N-acetylmuramate--L-alanine ligase (EC 6.3.2.8). Genes: murC (HUG15_18415, A0A7T7CCW0)
  UDP-N-acetyl-alpha-D-muramate + L-alanine + ATP = UDP-N-acetyl-alpha-D-muramoyl-L-alanine + ADP + phosphate + H(+) [RHEA:23372]
Member: UDP-N-acetylmuramoyl-L-alanyl-D-glutamate--2,6-diaminopimelate ligase (EC 6.3.2.13). Genes: murE (HUG15_14950, A0A7T6Z4F0)
  UDP-N-acetyl-alpha-D-muramoyl-L-alanyl-D-glutamate + meso-2,6-diaminopimelate + ATP = UDP-N-acetyl-alpha-D-muramoyl-L-alanyl-gamma-D-glutamyl-meso-2,6-diaminopimelate + ADP + phosphate + H(+) [RHEA:23676]
Member: phospho-N-acetylmuramoyl-pentapeptide-transferase (EC 2.7.8.13). Genes: mraY (HUG15_14945, A0A7T7CDT4)
  UDP-N-acetyl-alpha-D-muramoyl-L-alanyl-gamma-D-glutamyl-meso-2,6-diaminopimeloyl-D-alanyl-D-alanine + di-trans,octa-cis-undecaprenyl phosphate = di-trans,octa-cis-undecaprenyl diphospho-N-acetyl-alpha-D-muramoyl-L-alanyl-D-glutamyl-meso-2,6-diaminopimeloyl-D-alanyl-D-alanine + UMP [RHEA:28386]
Member: undecaprenyldiphospho-muramoylpentapeptide beta-N-acetylglucosaminyltransferase (EC 2.4.1.227). Genes: murG (HUG15_14930, A0A7T6Z4L4)
  di-trans,octa-cis-undecaprenyl diphospho-N-acetyl-alpha-D-muramoyl-L-alanyl-D-glutamyl-meso-2,6-diaminopimeloyl-D-alanyl-D-alanine + UDP-N-acetyl-alpha-D-glucosamine = di-trans,octa-cis-undecaprenyl diphospho-[N-acetyl-alpha-D-glucosaminyl-(1->4)]-N-acetyl-alpha-D-muramoyl-L-alanyl-D-glutamyl-meso-2,6-diaminopimeloyl-D-alanyl-D-alanine + UDP + H(+) [RHEA:31227]
Other members. Genes: HUG15_00065 (A0A7T6YZG7), HUG15_10490 (A0A7T6Z3B9), HUG15_14955 (A0A7T6Z4H2), HUG15_14960 (A0A7T6Z7D3), HUG15_10575 (A0A7T6Z7G6), HUG15_10060 (A0A7T7CBH5)

Pathway: peptidoglycan biosynthesis (cell wall biogenesis) in Salicibibacter cibarius.
